Organism: Rattus norvegicus (translated from human by orthology)
Evidence: text mining, prediction, high-throughput screens or automatic expansion of pathway diagrams; not curated as such by hand

Text-mined or predicted regulation:
1. A6HC66 regulates transcription of [this gene product] [HTRIdb, ReMap, DoRothEA confidence D; PMID 19828020]
2. Transcription factors without a cited paper, each regulates transcription of [this gene product]: A0A0G2JSI8, A0A8I6APA0, A6HB98, A6HID6, A6JL60, A6KC47, Arnt, Bmal1, Erg, Gtf2b, Ncoa2, Ncoa3, Nme2, Onecut1, Pax8, Sox11 [ReMap, DoRothEA confidence D]; A0A8I5ZMQ8, Egr1, Gata3, Mitf, Tfap2c [PAZAR, DoRothEA confidence D]; Esr1, Gata2 [PAZAR, ReMap, DoRothEA confidence B]; Foxa1 [HOCOMOCO, PAZAR, ReMap, DoRothEA confidence B]

Target: Cnbd1
Identifier: A0A0G2K3B6